A KEGG organism pathway
Organism: Evansella cellulosilytica (Prokaryotes > Bacteria > Bacilli > Evansella)
Genes are placed on KEGG's reference pathway by orthology. The organism may not use every step.

## Reaction sequence 1
1) Sulfur-carrier protein => Adenylyl-[sulfur-carrier protein]. Sulfur-carrier protein + ATP <=> Adenylyl-[sulfur-carrier protein] + Diphosphate (R07459, EC 2.7.7.73). Catalysed by sulfur carrier protein ThiS adenylyltransferase: Bcell_0764.
2) Adenylyl-[sulfur-carrier protein] => Thiocarboxy-[sulfur-carrier protein]. [Enzyme]-S-sulfanylcysteine + Adenylyl-[sulfur-carrier protein] + Reduced acceptor <=> AMP + Thiocarboxy-[sulfur-carrier protein] + [Enzyme]-cysteine + Acceptor (R07461, EC 2.8.1.4). Catalysed by tRNA uracil 4-sulfurtransferase: Bcell_3254.
3) New starting compound: L-Tyrosine => Iminoglycine. L-Tyrosine + S-Adenosyl-L-methionine + Reduced acceptor <=> Iminoglycine + 4-Cresol + 5'-Deoxyadenosine + L-Methionine + Acceptor (R10246, EC 4.1.99.19). Catalysed by 2-iminoacetate synthase: Bcell_0761.
4) 1-Deoxy-D-xylulose 5-phosphate + Iminoglycine + Thiocarboxy-[sulfur-carrier protein] => 2-[(2R,5Z)-2-Carboxy-4-methylthiazol-5(2H)-ylidene]ethyl phosphate. 1-Deoxy-D-xylulose 5-phosphate + Iminoglycine + Thiocarboxy-[sulfur-carrier protein] <=> 2-[(2R,5Z)-2-Carboxy-4-methylthiazol-5(2H)-ylidene]ethyl phosphate + Sulfur-carrier protein + 2 H2O (R10247, EC 2.8.1.10). Catalysed by thiazole synthase: Bcell_0760.
5) 2-[(2R,5Z)-2-Carboxy-4-methylthiazol-5(2H)-ylidene]ethyl phosphate <=> 2-(2-Carboxy-4-methylthiazol-5-yl)ethyl phosphate (R09977, EC 5.3.99.10). Catalysed by thiazole tautomerase (transcriptional regulator TenI): Bcell_0762.
6) New starting compound: Aminoimidazole ribotide => 4-Amino-2-methyl-5-(phosphooxymethyl)pyrimidine. Aminoimidazole ribotide + S-Adenosyl-L-methionine <=> 4-Amino-2-methyl-5-(phosphooxymethyl)pyrimidine + 5'-Deoxyadenosine + L-Methionine + Formate + CO (R03472, EC 4.1.99.17). Catalysed by phosphomethylpyrimidine synthase: Bcell_3663.
7) 4-Amino-2-methyl-5-(phosphooxymethyl)pyrimidine => 4-Amino-5-hydroxymethyl-2-methylpyrimidine diphosphate. ATP + 4-Amino-2-methyl-5-(phosphooxymethyl)pyrimidine <=> ADP + 4-Amino-5-hydroxymethyl-2-methylpyrimidine diphosphate (R04509, EC 2.7.4.7). Catalysed by hydroxymethylpyrimidine/phosphomethylpyrimidine kinase: Bcell_0759.
8) 4-Amino-5-hydroxymethyl-2-methylpyrimidine diphosphate + 2-(2-Carboxy-4-methylthiazol-5-yl)ethyl phosphate => Thiamin monophosphate. 4-Amino-5-hydroxymethyl-2-methylpyrimidine diphosphate + 2-(2-Carboxy-4-methylthiazol-5-yl)ethyl phosphate <=> Thiamin monophosphate + Diphosphate + CO2 (R10712, EC 2.5.1.3). Catalysed by thiamine-phosphate pyrophosphorylase: Bcell_0758.
9) Thiamin monophosphate => Thiamin diphosphate. ATP + Thiamin monophosphate <=> ADP + Thiamin diphosphate (R00617, EC 2.7.4.16). Catalysed by thiamine-monophosphate kinase: Bcell_0356.

## Reaction sequence 2
1) 5-(2-Hydroxyethyl)-4-methylthiazole => 4-Methyl-5-(2-phosphooxyethyl)thiazole. ATP + 5-(2-Hydroxyethyl)-4-methylthiazole <=> ADP + 4-Methyl-5-(2-phosphooxyethyl)thiazole (R04448, EC 2.7.1.50). Catalysed by hydroxyethylthiazole kinase: Bcell_2346.
2) New starting compound: 4-Amino-5-hydroxymethyl-2-methylpyrimidine => 4-Amino-2-methyl-5-(phosphooxymethyl)pyrimidine. ATP + 4-Amino-5-hydroxymethyl-2-methylpyrimidine <=> ADP + 4-Amino-2-methyl-5-(phosphooxymethyl)pyrimidine (R03471, EC 2.7.1.49). Catalysed by hydroxymethylpyrimidine/phosphomethylpyrimidine kinase: Bcell_0759.
3) 4-Amino-2-methyl-5-(phosphooxymethyl)pyrimidine => 4-Amino-5-hydroxymethyl-2-methylpyrimidine diphosphate. Reaction R04509 (Bcell_0759), as in step 7 of reaction sequence 1.
4) 4-Amino-5-hydroxymethyl-2-methylpyrimidine diphosphate + 4-Methyl-5-(2-phosphooxyethyl)thiazole => Thiamin monophosphate. 4-Amino-5-hydroxymethyl-2-methylpyrimidine diphosphate + 4-Methyl-5-(2-phosphooxyethyl)thiazole <=> Diphosphate + Thiamin monophosphate (R03223, EC 2.5.1.3). Catalysed by thiamine-phosphate pyrophosphorylase: Bcell_0758.

## Further reactions
- Thiamin monophosphate => Thiamine. Thiamin monophosphate + H2O <=> Thiamine + Orthophosphate (R02135, EC 3.1.3.100). Catalysed by ribosome biogenesis GTPase / thiamine phosphate phosphatase: Bcell_4162, Bcell_2548.
- Thiamin diphosphate => Thiamin monophosphate. Thiamin diphosphate + H2O <=> Thiamin monophosphate + Orthophosphate (R00615, EC 3.6.1.-). Catalysed by ribosome biogenesis GTPase / thiamine phosphate phosphatase: Bcell_4162, Bcell_2548.
- Thiamin diphosphate => Thiamin triphosphate. Thiamin diphosphate + ADP <=> Thiamin triphosphate + AMP (R11319, EC 2.7.4.3). Catalysed by adenylate kinase: Bcell_0143.
- Thiamine => 4-Amino-5-hydroxymethyl-2-methylpyrimidine + 5-(2-Hydroxyethyl)-4-methylthiazole. Thiamine + H2O <=> 4-Amino-5-hydroxymethyl-2-methylpyrimidine + 5-(2-Hydroxyethyl)-4-methylthiazole + H+ (R02133, EC 3.5.99.2). Catalysed by thiaminase (transcriptional activator TenA): Bcell_4225.
- 4-Amino-5-aminomethyl-2-methylpyrimidine => 4-Amino-5-hydroxymethyl-2-methylpyrimidine. 4-Amino-5-aminomethyl-2-methylpyrimidine + H2O <=> 4-Amino-5-hydroxymethyl-2-methylpyrimidine + Ammonia (R09993, EC 3.5.99.2). Catalysed by thiaminase (transcriptional activator TenA): Bcell_4225.
- D-Glyceraldehyde 3-phosphate + Pyruvate => 1-Deoxy-D-xylulose 5-phosphate. Pyruvate + D-Glyceraldehyde 3-phosphate <=> 1-Deoxy-D-xylulose 5-phosphate + CO2 (R05636, EC 2.2.1.7). Catalysed by 1-deoxy-D-xylulose-5-phosphate synthase: Bcell_1719.
- [Enzyme]-cysteine + L-Cysteine => [Enzyme]-S-sulfanylcysteine. [Enzyme]-cysteine + L-Cysteine <=> [Enzyme]-S-sulfanylcysteine + L-Alanine (R07460, EC 2.8.1.7). Catalysed by cysteine desulfurase: Bcell_3255, Bcell_1517, Bcell_1435.

Name of this pathway: Thiamine metabolism - Evansella cellulosilytica
KEGG pathway bco00730
Class: Metabolism > Metabolism of cofactors and vitamins

## Modules complete in this genome
- Thiamine biosynthesis, prokaryotes, AIR (+ DXP/tyrosine) => TMP/TPP (M00127)
- Thiamine salvage pathway, HMP/HET => TMP (M00899)
